UDP-N-acetyl-alpha-D-glucosamine biosynthesis in Microvirga guangxiensis

Class: Nucleotide-sugar biosynthesis. Proteins placed by automatic annotation (unreviewed entries).

Sub-pathway: UDP-N-acetyl-alpha-D-glucosamine from N-acetyl-alpha-D-glucosamine 1-phosphate
Step 1 of 1: UDP-N-acetylglucosamine diphosphorylase (EC 2.7.7.23); glucosamine-1-phosphate N-acetyltransferase (EC 2.3.1.157). Genes: glmU (SAMN02927923_02395, A0A1G5IZ64)
  N-acetyl-alpha-D-glucosamine 1-phosphate + UTP + H(+) = UDP-N-acetyl-alpha-D-glucosamine + diphosphate [RHEA:13509]
  alpha-D-glucosamine 1-phosphate + acetyl-CoA = N-acetyl-alpha-D-glucosamine 1-phosphate + CoA + H(+) [RHEA:13725]
